7-cyano-7-deazaguanine biosynthesis in Porphyromonas uenonis 60-3

Class: Purine metabolism. Proteins placed by automatic annotation (unreviewed entries).

Member: 6-carboxytetrahydropterin synthase (EC 4.1.2.50). Genes: queD (PORUE0001_1625, C2M9Z5)
  7,8-dihydroneopterin 3'-triphosphate + H2O = 6-carboxy-5,6,7,8-tetrahydropterin + triphosphate + acetaldehyde + 2 H(+) [RHEA:27966]
Member: 7-carboxy-7-deazaguanine synthase (EC 4.3.99.3). Genes: queE (PORUE0001_1626, C2M9Z6)
  6-carboxy-5,6,7,8-tetrahydropterin + H(+) = 7-carboxy-7-carbaguanine + NH4(+) [RHEA:27974]
Member: 7-cyano-7-deazaguanine synthase (EC 6.3.4.20). Genes: queC (PORUE0001_1443, C2MDE8)
  7-carboxy-7-carbaguanine + NH4(+) + 2 ATP = 7-cyano-7-carbaguanine + 2 AMP + 2 diphosphate + 2 H(+) [RHEA:27982]
